MapMan bin: Protein homeostasis > ubiquitin-proteasome system > ubiquitin-fold protein conjugation > Cullin-based ubiquitylation complexes > SKP1-CUL1-FBX (SCF) E3 ubiquitin ligase complexes
Species: Triticum aestivum
Database: MapMan bin assignment (PLAZA 5.0)
Identifier: 19.2.2.8.1
Parent bin: Protein homeostasis > ubiquitin-proteasome system > ubiquitin-fold protein conjugation > Cullin-based ubiquitylation complexes
Child terms with annotated genes: Protein homeostasis > ubiquitin-proteasome system > ubiquitin-fold protein conjugation > Cullin-based ubiquitylation complexes > SKP1-CUL1-FBX (SCF) E3 ubiquitin ligase complexes > scaffold component CUL1/CUL2 (9); Protein homeostasis > ubiquitin-proteasome system > ubiquitin-fold protein conjugation > Cullin-based ubiquitylation complexes > SKP1-CUL1-FBX (SCF) E3 ubiquitin ligase complexes > target protein binding component SKP1/ASK1 (92); Protein homeostasis > ubiquitin-proteasome system > ubiquitin-fold protein conjugation > Cullin-based ubiquitylation complexes > SKP1-CUL1-FBX (SCF) E3 ubiquitin ligase complexes > UBQ-E2-recruiting component RBX1 (5); Protein homeostasis > ubiquitin-proteasome system > ubiquitin-fold protein conjugation > Cullin-based ubiquitylation complexes > SKP1-CUL1-FBX (SCF) E3 ubiquitin ligase complexes > F-BOX substrate adaptor activities (142); Protein homeostasis > ubiquitin-proteasome system > ubiquitin-fold protein conjugation > Cullin-based ubiquitylation complexes > SKP1-CUL1-FBX (SCF) E3 ubiquitin ligase complexes > adaptor protein exchange factor (CAND1) (8)

Protein homeostasis > ubiquitin-proteasome system > ubiquitin-fold protein conjugation > Cullin-based ubiquitylation complexes > SKP1-CUL1-FBX (SCF) E3 ubiquitin ligase complexes > scaffold component CUL1/CUL2 (9):
- LOC123180502 (cullin-1)
- LOC123112645 (cullin-1)
- LOC123073802 (cullin-1)
- LOC123191203 (cullin-1)
- LOC123064505 (cullin-1)
- LOC123112630 (cullin-1)
- LOC123180503 (cullin-1)
- LOC123191196 (cullin-1)
- LOC123057635 (cullin-1-like)

Protein homeostasis > ubiquitin-proteasome system > ubiquitin-fold protein conjugation > Cullin-based ubiquitylation complexes > SKP1-CUL1-FBX (SCF) E3 ubiquitin ligase complexes > target protein binding component SKP1/ASK1 (92):
LOC123125914 LOC123167981 LOC123151668 LOC123075789 LOC123112888 LOC123058817 LOC123120807 LOC123065730 LOC123064837 TraesCS5D03G0758300 LOC123106701 LOC543111 LOC123125912 LOC123064382 LOC123129947 LOC123055203 LOC123160480 LOC123072922 LOC123111558 LOC123066807 LOC123147348 LOC123076705 LOC123166866 LOC123124461 LOC123088499
LOC543011 LOC123082825 TraesCS7D03G1041200 LOC123089477 TraesCS6B03G0124400 TraesCS3A03G1277600 LOC123149828 LOC123149929 LOC123154852 LOC123133032 LOC123107328 LOC123167147 LOC123119105 LOC123143005 LOC123165315 LOC123163138 LOC123106045 LOC123116701 LOC123112557 LOC123186685 LOC123042743 LOC123074812 LOC123093864 LOC123099088 LOC123156037
LOC123065978 TraesCS5D03G0425400 LOC123115842 LOC123042269 LOC123186398 LOC123050631 LOC123131542 LOC123190727 LOC123156451 LOC123155679 LOC123168476 LOC123070922 LOC123106917 LOC123050432 TraesCS6D03G0090300 LOC123111596 TraesCS2B03G1124500 LOC123164114 LOC123125488 LOC123133171 LOC123115172 LOC123075153 LOC123108158 LOC123116900 LOC123140847
LOC123124671 LOC123140653 LOC123082931 LOC123106931 LOC123050632 LOC123116483 LOC123049837 LOC123125287 TraesCS3D03G0878700 LOC123129949 LOC123058624 LOC123104620 TraesCS3D03G0153700 LOC123124651 LOC123073647 LOC123055202 TraesCS3B03G0792900

Protein homeostasis > ubiquitin-proteasome system > ubiquitin-fold protein conjugation > Cullin-based ubiquitylation complexes > SKP1-CUL1-FBX (SCF) E3 ubiquitin ligase complexes > UBQ-E2-recruiting component RBX1 (5):
LOC123145238, LOC123137940, TraesCS3B03G0002800, LOC123172497, LOC123128144

Protein homeostasis > ubiquitin-proteasome system > ubiquitin-fold protein conjugation > Cullin-based ubiquitylation complexes > SKP1-CUL1-FBX (SCF) E3 ubiquitin ligase complexes > F-BOX substrate adaptor activities (142):
LOC123040145 LOC123041127 LOC123041459 LOC123043464 LOC123043861 LOC123044331 LOC123045481 LOC123049439 LOC123050516 LOC123052397 LOC123053327 LOC123053564 LOC123053845 LOC123056689 LOC123058692 LOC123059401 LOC123060384 LOC123060551 LOC123061142 LOC123061643 LOC123062190 LOC123062343 LOC123062347 LOC123062381 LOC123062952
LOC123063752 LOC123064997 LOC123065815 LOC123069725 LOC123070266 LOC123070925 LOC123071122 LOC123071158 LOC123071493 LOC123071814 LOC123077438 LOC123078208 LOC123078712 LOC123079310 LOC123079460 LOC123079485 LOC123079514 LOC123079705 LOC123079828 LOC123080143 LOC123082721 LOC123085102 LOC123085723 LOC123086800 LOC123089986
LOC123092282 LOC123092893 LOC123093643 LOC123096664 LOC123097619 LOC123098172 LOC123098905 LOC123102311 LOC123102606 LOC123103198 LOC123103293 LOC123103954 LOC123104944 LOC123105846 LOC123107064 LOC123110791 LOC123111387 LOC123111486 LOC123113244 LOC123114432 LOC123116271 LOC123119116 LOC123119487 LOC123119787 LOC123120481
LOC123120677 LOC123122752 LOC123124895 LOC123128453 LOC123131737 LOC123133546 LOC123135590 LOC123137566 LOC123138332 LOC123139604 LOC123141077 LOC123141161 LOC123143156 LOC123145580 LOC123148524 LOC123148684 LOC123150991 LOC123151514 LOC123154261 LOC123154664 LOC123154883 LOC123157282 LOC123157408 LOC123159243 LOC123159286
LOC123161819 LOC123162635 LOC123162842 LOC123165404 LOC123165855 LOC123166725 LOC123166828 LOC123167016 LOC123168325 LOC123168712 LOC123171570 LOC123180148 LOC123180666 LOC123180921 LOC123182089 LOC123182424 LOC123182587 LOC123182700 LOC123185128 LOC123187642 LOC123188059 LOC123188571 LOC123189228 LOC123189352 LOC123189458
LOC123189705 TraesCS1B03G0766700 TraesCS2B03G0895800 TraesCS2D03G0395500 TraesCS3A03G0881700 TraesCS3B03G1369800 TraesCS3D03G1148400 TraesCS5B03G0146100 TraesCS6A03G0157300 TraesCS6A03G0157500 TraesCS6B03G0223500 TraesCS6B03G0223700 TraesCS6D03G0143200 TraesCS6D03G0143300 TraesCS6D03G0143400 TraesCS7B03G0074600 TraesCSU03G0145500

Protein homeostasis > ubiquitin-proteasome system > ubiquitin-fold protein conjugation > Cullin-based ubiquitylation complexes > SKP1-CUL1-FBX (SCF) E3 ubiquitin ligase complexes > adaptor protein exchange factor (CAND1) (8):
LOC123043251, LOC123051116, LOC123102213, LOC123105198, LOC123110386, LOC123119404, LOC123120957, LOC123187067
